MapMan bin: Cytoskeleton organisation > microtubular network > microtubule Tubulin heterodimer formation > Augmin gamma-Tubulin Ring Complex recruiting complex
Species: Panicum hallii
Database: MapMan bin assignment (PLAZA 5.0)
Identifier: 20.1.2.2
Parent bin: Cytoskeleton organisation > microtubular network > microtubule Tubulin heterodimer formation
Child terms with annotated genes: Cytoskeleton organisation > microtubular network > microtubule Tubulin heterodimer formation > Augmin gamma-Tubulin Ring Complex recruiting complex > component AUG1 (1); Cytoskeleton organisation > microtubular network > microtubule Tubulin heterodimer formation > Augmin gamma-Tubulin Ring Complex recruiting complex > accessory component GIP1 (1); Cytoskeleton organisation > microtubular network > microtubule Tubulin heterodimer formation > Augmin gamma-Tubulin Ring Complex recruiting complex > component AUG2 (1); Cytoskeleton organisation > microtubular network > microtubule Tubulin heterodimer formation > Augmin gamma-Tubulin Ring Complex recruiting complex > component AUG3 (2); Cytoskeleton organisation > microtubular network > microtubule Tubulin heterodimer formation > Augmin gamma-Tubulin Ring Complex recruiting complex > component AUG4 (1); Cytoskeleton organisation > microtubular network > microtubule Tubulin heterodimer formation > Augmin gamma-Tubulin Ring Complex recruiting complex > component AUG5 (1); Cytoskeleton organisation > microtubular network > microtubule Tubulin heterodimer formation > Augmin gamma-Tubulin Ring Complex recruiting complex > component AUG6 (1); Cytoskeleton organisation > microtubular network > microtubule Tubulin heterodimer formation > Augmin gamma-Tubulin Ring Complex recruiting complex > component AUG7 (1); Cytoskeleton organisation > microtubular network > microtubule Tubulin heterodimer formation > Augmin gamma-Tubulin Ring Complex recruiting complex > component AUG8 (1); Cytoskeleton organisation > microtubular network > microtubule Tubulin heterodimer formation > Augmin gamma-Tubulin Ring Complex recruiting complex > accessory component EDE1 (1)

Cytoskeleton organisation > microtubular network > microtubule Tubulin heterodimer formation > Augmin gamma-Tubulin Ring Complex recruiting complex > component AUG1 (1):
Pahal.6G084100

Cytoskeleton organisation > microtubular network > microtubule Tubulin heterodimer formation > Augmin gamma-Tubulin Ring Complex recruiting complex > accessory component GIP1 (1):
Pahal.9G028000

Cytoskeleton organisation > microtubular network > microtubule Tubulin heterodimer formation > Augmin gamma-Tubulin Ring Complex recruiting complex > component AUG2 (1):
- Pahal.6G066000

Cytoskeleton organisation > microtubular network > microtubule Tubulin heterodimer formation > Augmin gamma-Tubulin Ring Complex recruiting complex > component AUG3 (2):
Pahal.2G055000 Pahal.4G299500

Cytoskeleton organisation > microtubular network > microtubule Tubulin heterodimer formation > Augmin gamma-Tubulin Ring Complex recruiting complex > component AUG4 (1):
- Pahal.1G013800

Cytoskeleton organisation > microtubular network > microtubule Tubulin heterodimer formation > Augmin gamma-Tubulin Ring Complex recruiting complex > component AUG5 (1):
Pahal.2G254300

Cytoskeleton organisation > microtubular network > microtubule Tubulin heterodimer formation > Augmin gamma-Tubulin Ring Complex recruiting complex > component AUG6 (1):
- Pahal.1G224300

Cytoskeleton organisation > microtubular network > microtubule Tubulin heterodimer formation > Augmin gamma-Tubulin Ring Complex recruiting complex > component AUG7 (1):
- Pahal.5G076000

Cytoskeleton organisation > microtubular network > microtubule Tubulin heterodimer formation > Augmin gamma-Tubulin Ring Complex recruiting complex > component AUG8 (1):
Pahal.2G268900

Cytoskeleton organisation > microtubular network > microtubule Tubulin heterodimer formation > Augmin gamma-Tubulin Ring Complex recruiting complex > accessory component EDE1 (1):
- Pahal.2G207800
